A KEGG organism pathway
Organism: Roseitalea porphyridii (Prokaryotes > Bacteria > Alphaproteobacteria > Roseitalea)
The steps and any description are KEGG's general ones. This genome's genes are matched to them by orthology.

[Reactions]
Daidzin => Daidzein. Daidzin + H2O <=> Daidzein + beta-D-Glucose (R13051, EC 3.2.1.21). Catalysed by beta-glucosidase: E0E05_08480.
Genistin => Genistein. Genistin + H2O <=> Genistein + beta-D-Glucose (R13052, EC 3.2.1.21). Catalysed by beta-glucosidase: E0E05_08480.
Isoquercitrin => Quercetin. Isoquercitrin + H2O <=> Quercetin + beta-D-Glucose (R13065, EC 3.2.1.21). Catalysed by beta-glucosidase: E0E05_08480.
Naringenin 7-O-beta-D-glucoside => Naringenin. Naringenin 7-O-beta-D-glucoside + H2O <=> Naringenin + beta-D-Glucose (R13081, EC 3.2.1.21). Catalysed by beta-glucosidase: E0E05_08480.

Name of this pathway: Degradation of flavonoids - Roseitalea porphyridii
KEGG pathway rpod00946
Class: Metabolism > Biosynthesis of other secondary metabolites
